Organism: Mus musculus (translated from human by orthology)
Evidence: text mining, prediction, high-throughput screens or automatic expansion of pathway diagrams; not curated as such by hand

Text-mined or predicted regulation:
Transcription factors without a cited paper, each regulates transcription of [this gene product]: Arnt, Bach1, Foxo1, Hif1a, Mafb, Mafk, Nfe2l1, Onecut1, Pax8, Pdx1, Sox2, Spib, Terf1 [ReMap, DoRothEA confidence D]; Cebpa, E2f1, Egr1, Esr1, Ets1, Fos, Foxa1, Gata3, Mitf, Runx1, Spi1, Tp53 [PAZAR, DoRothEA confidence D]; Ctcf [ARACNe-GTEx, PAZAR, DoRothEA confidence D]; Elf1 [ENCODE-proximal]; Foxp1 [PAZAR, ReMap, DoRothEA confidence B]; Thap11 [HOCOMOCO, ReMap, DoRothEA confidence C]

Target: Vps41
Identifier: Q5KU39
Protein name: Vacuolar protein sorting-associated protein 41 homolog